Polypeptide chain elongation in Parapusillimonas granuli

Class: Protein biosynthesis. Proteins placed by automatic annotation (unreviewed entries).

Other members. Genes: efp (H0A72_03895, A0A853FWB6)
